Pathway: Cobalamin transport and metabolism - Natrarchaeobaculum aegyptiacum
KEGG pathway naj04980
Organism: Natrarchaeobaculum aegyptiacum (Prokaryotes > Archaea > Methanobacteriota > Natrarchaeobaculum)
Derived from the reference map by orthology, which does not show that the pathway is active here.
Class: Organismal Systems > Digestive system

## Interactions and regulation (reference wiring, genes placed by orthology)
B1756_16990 [MMAB] activates Cob(II)alamin by binding.
Cobamide coenzyme binds B1756_15095 [MMAA].

## Genes
B1756_16990: ATP:cob(I)alamin adenosyltransferase [K00798; EC 2.5.1.17]
B1756_15095: LAO/AO transporter ATPase [K07588; EC 3.6.5.-]
